A KEGG organism pathway
Organism: Pseudalkalibacillus nanhaiensis (Prokaryotes > Bacteria > Bacilli > Pseudalkalibacillus)
Derived from the reference map by orthology, which does not show that the pathway is active here.
Only part of this genome's gene assignments is listed here.

Reactions:
  D-Fructose 6-phosphate => D-Fructose 1,6-bisphosphate. ATP + D-Fructose 6-phosphate <=> ADP + D-Fructose 1,6-bisphosphate (R00756, EC 2.7.1.11). Catalysed by 6-phosphofructokinase 1: pfkA (V1497_13895).
  D-Fructose 1,6-bisphosphate => D-Fructose 6-phosphate. D-Fructose 1,6-bisphosphate + H2O <=> D-Fructose 6-phosphate + Orthophosphate (R00762, EC 3.1.3.11). Catalysed by fructose-1,6-bisphosphatase II: glpX (V1497_15305), glpX (V1497_17795).
  D-Fructose 1,6-bisphosphate <=> D-Glyceraldehyde 3-phosphate. D-Fructose 1,6-bisphosphate <=> Glycerone phosphate + D-Glyceraldehyde 3-phosphate (R01068, EC 4.1.2.13). Catalysed by fructose-bisphosphate aldolase, class II: fba (V1497_17810).
  D-Glyceraldehyde 3-phosphate <=> Glycerone phosphate (R01015, EC 5.3.1.1). Catalysed by triosephosphate isomerase (TIM): tpiA (V1497_16230).
  D-Fructose 1-phosphate <=> Glycerone phosphate + D-Glyceraldehyde (R02568, EC 4.1.2.13). Catalysed by fructose-bisphosphate aldolase, class II: fba.
  D-Allose 6-phosphate <=> D-Allulose 6-phosphate (R09030, EC 5.3.1.6). Catalysed by ribose 5-phosphate isomerase B: rpiB (V1497_17720).

This pathway is Fructose and mannose metabolism - Pseudalkalibacillus nanhaiensis.
KEGG pathway pnh00051
Class: Metabolism > Carbohydrate metabolism
